Organism: Rattus norvegicus (translated from human by orthology)
Evidence: text mining, prediction, high-throughput screens or automatic expansion of pathway diagrams; not curated as such by hand

Text-mined or predicted regulation:
- Transcription factors without a cited paper, each regulates transcription of [this gene product]: E2f4, Ets1, Hnf4a [PAZAR, DoRothEA confidence D]; Max [ENCODE-proximal]

Target: LOC134480579
Identifier: D3ZPN7